A KEGG organism pathway
Organism: Polistes canadensis (Eukaryotes > Animals > Insects > Hymenoptera)
Derived from the reference map by orthology, which does not show that the pathway is active here.

[Reaction sequence 1 (genes listed for only part of it)]
1) C22970 => C22971. C22970 + H2O <=> C22971 + Hexadecanoic acid (R13398, EC 3.-.-.-). Catalysed by GPI inositol-deacylase: PGAP1 (106788049).
2) C22971 => C22963. C22971 + H2O <=> C22963 + Ethanolamine phosphate (R13399, EC 3.1.-.-). Catalysed by ethanolamine phosphate phosphodiesterase: 106784591.
3) C22963 => C22964. C22963 + H2O <=> C22964 + Unsaturated fatty acid (R13394, EC 3.1.1.-). Catalysed by post-GPI attachment to proteins factor 3: PGAP3 (106783638).
4) C22964 => C22965. Reaction R13396. No gene is listed for this step.

[Reaction sequence 2]
1) 1-Phosphatidyl-D-myo-inositol => (GlcNAc)1 (Ino-P)1. UDP-N-acetyl-D-glucosamine + 1-Phosphatidyl-D-myo-inositol <=> UDP + G00143 (R05916, EC 2.4.1.198). Catalysed by phosphatidylinositol N-acetylglucosaminyltransferase subunit A: PIG-A (106789266); phosphatidylinositol N-acetylglucosaminyltransferase subunit C: PIG-C (106785119); phosphatidylinositol N-acetylglucosaminyltransferase subunit Q: PIG-Q (106792703).
2) (GlcNAc)1 (Ino-P)1 => (GlcN)1 (Ino-P)1. G00143 + H2O <=> G00144 + Acetate (R05917, EC 3.5.1.89). Catalysed by N-acetylglucosaminylphosphatidylinositol deacetylase: PIG-L (106791105).
3) (GlcN)1 (Ino-P)1 => (GlcN)1 (Ino(acyl)-P)1. G00144 + Palmitoyl-CoA <=> G00145 + CoA (R05918, EC 2.3.-.-). Catalysed by glucosaminylphosphatidylinositol acyltransferase: PIG-Wa (106787690).
4) (GlcN)1 (Ino(acyl)-P)1 => (GlcN)1 (Ino(acyl)-P)1 (Man)1. Dolichyl phosphate D-mannose + G00145 <=> Dolichyl phosphate + G00146 (R05919, EC 2.4.1.-). Catalysed by GPI mannosyltransferase 1 subunit M: PIG-M (106790995); GPI mannosyltransferase 1 subunit X: 106791967.
5) (GlcN)1 (Ino(acyl)-P)1 (Man)1 <=> (GlcN)1 (Ino(acyl)-P)1 (Man)2. G00146 + Dolichyl phosphate D-mannose <=> G13128 + Dolichyl phosphate (R12350, EC 2.4.1.-). Catalysed by GPI mannosyltransferase 2: PIG-V (106787410).
6) (GlcN)1 (Ino(acyl)-P)1 (Man)2 <=> (GlcN)1 (Ino(acyl)-P)1 (Man)2 (EtN)1 (P)1. G13128 + Phosphatidylethanolamine <=> G00148 + 1,2-Diacyl-sn-glycerol (R12351, EC 2.7.-.-). Catalysed by GPI ethanolamine phosphate transferase 1: 106785420.
7) (GlcN)1 (Ino(acyl)-P)1 (Man)2 (EtN)1 (P)1 => (GlcN)1 (Ino(acyl)-P)1 (Man)3 (EtN)1 (P)1. Dolichyl phosphate D-mannose + G00148 <=> Dolichyl phosphate + G00149 (R05922, EC 2.4.1.-). Catalysed by GPI mannosyltransferase 3: PIG-B (106793957).
8) (GlcN)1 (Ino(acyl)-P)1 (Man)3 (EtN)1 (P)1 => (GlcN)1 (Ino(acyl)-P)1 (Man)3 (EtN)2 (P)2. Phosphatidylethanolamine + G00149 <=> 1,2-Diacyl-sn-glycerol + G13044 (R08107, EC 2.7.-.-). Catalysed by GPI ethanolamine phosphate transferase 2/3 subunit F: PIG-F (106789959); GPI ethanolamine phosphate transferase 3 subunit O: PIG-O (106787124).
9) (GlcN)1 (Ino(acyl)-P)1 (Man)3 (EtN)2 (P)2 => (GlcN)1 (Ino(acyl)-P)1 (Man)3 (EtN)3 (P)3. Phosphatidylethanolamine + G13044 <=> 1,2-Diacyl-sn-glycerol + G13152 (R12702, EC 2.7.-.-). Catalysed by GPI ethanolamine phosphate transferase 2/3 subunit F: PIG-F; ethanolamine phosphate transferase 2 subunit G: PIG-G (106788468).

[Further reactions]
  Dolichyl phosphate D-mannose + (GlcN)1 (Ino(acyl)-P)1 (Man)3 (EtN)1 (P)1 => (GlcN)1 (Ino(acyl)-P)1 (Man)4 (EtN)1 (P)1. Dolichyl phosphate D-mannose + G00149 <=> Dolichyl phosphate + G00140 (R07129, EC 2.4.1.-). Catalysed by GPI mannosyltransferase 4: PIG-Z (106790040).
  (GlcN)1 (Ino(acyl)-P)1 (Man)4 (EtN)1 (P)1 + Phosphatidylethanolamine => (GlcN)1 (Ino(acyl)-P)1 (Man)4 (EtN)2 (P)2. Phosphatidylethanolamine + G00140 <=> 1,2-Diacyl-sn-glycerol + G00141 (R05923, EC 2.7.-.-). Catalysed by GPI ethanolamine phosphate transferase 2/3 subunit F: PIG-F; GPI ethanolamine phosphate transferase 3 subunit O: PIG-O.
  (GlcN)1 (Ino(acyl)-P)1 (Man)4 (EtN)2 (P)2 + Phosphatidylethanolamine => (GlcN)1 (Ino(acyl)-P)1 (Man)4 (EtN)3 (P)3. Phosphatidylethanolamine + G00141 <=> 1,2-Diacyl-sn-glycerol + G00151 (R05924, EC 2.7.-.-). Catalysed by GPI ethanolamine phosphate transferase 2/3 subunit F: PIG-F; ethanolamine phosphate transferase 2 subunit G: PIG-G.
  C22972 => Hexadecanoic acid + C22966. C22972 + H2O <=> C22966 + Hexadecanoic acid (R12687, EC 3.-.-.-). Catalysed by GPI inositol-deacylase: PGAP1.
  C22966 => C22967. C22966 + H2O <=> C22967 + Unsaturated fatty acid (R13395, EC 3.1.1.-). Catalysed by post-GPI attachment to proteins factor 3: PGAP3.

[Other genes on the map]
  GAA1 (106793086): GPI-anchor transamidase subunit GAA1 [K05289]
  PIG-K (106789859): GPI-anchor transamidase subunit K [K05290]
  PIG-T (106788438): GPI-anchor transamidase subunit T [K05292]
  PIG-U (106787430): GPI-anchor transamidase subunit U [K05293]

The pathway described above: Glycosylphosphatidylinositol (GPI)-anchor biosynthesis - Polistes canadensis
KEGG pathway pcf00563
Class: Metabolism > Glycan biosynthesis and metabolism

[Modules complete in this genome]
  GPI-anchor remodeling (M00983)
